# Peroxisome - Sulfurisphaera tokodaii
KEGG pathway sto04146
Organism: Sulfurisphaera tokodaii (Prokaryotes > Archaea > Thermoproteota > Sulfurisphaera)
The steps and any description are KEGG's general ones. This genome's genes are matched to them by orthology.
Class: Cellular Processes > Transport and catabolism

[Genes]
- fadD (STK_11120): long-chain-fatty-acid--CoA ligase [K01897; EC 6.2.1.3]
- STK_13880: putative acyl-CoA synthetase [K01897; EC 6.2.1.3]
- mvk (STK_21850): mevalonate kinase [K00869; EC 2.7.1.36]
- idh (STK_21660): isocitrate dehydrogenase [K00031; EC 1.1.1.42]
- sod (STK_22830): superoxide dismutase [K04564; EC 1.15.1.1]
